Bacterial secretion system - Alloyangia pacifica
KEGG pathway ypac03070
Organism: Alloyangia pacifica (Prokaryotes > Bacteria > Alphaproteobacteria > Alloyangia)
Projected from a reference pathway through KEGG orthologs, so not all of it need apply to this organism.
Only part of this genome's gene assignments is listed here.
Class: Environmental Information Processing > Membrane transport

[Genes]
* CEW88_02575: preprotein translocase subunit SecA [K03070; EC 7.4.2.8]
* secD (CEW88_06030): preprotein translocase subunit SecD [K03072]
* secF (CEW88_06035): preprotein translocase subunit SecF [K03074]
* CEW88_01870: signal recognition particle protein [K03106; EC 3.6.5.4]
* CEW88_04720: signal recognition particle-docking protein FtsY [K03110]
* yajC (CEW88_06025): preprotein translocase subunit YajC [K03210]
